A KEGG organism pathway
Organism: Rhizobium oryzihabitans (Prokaryotes > Bacteria > Alphaproteobacteria > Rhizobium)
Derived from the reference map by orthology, which does not show that the pathway is active here.

Reactions:
- UDP-glucose <=> UDP-glucuronate. UDP-glucose + H2O + 2 NAD+ <=> UDP-glucuronate + 2 NADH + 2 H+ (R00286, EC 1.1.1.22). Catalysed by UDPglucose 6-dehydrogenase: G3A56_22915, G3A56_24830.
- Xylitol <=> D-Xylulose. Xylitol + NAD+ <=> D-Xylulose + NADH + H+ (R01896, EC 1.1.1.9). Catalysed by D-xylulose reductase: G3A56_13120, G3A56_23585.
- D-Xylulose <=> D-Xylulose 5-phosphate. ATP + D-Xylulose <=> ADP + D-Xylulose 5-phosphate (R01639, EC 2.7.1.17). Catalysed by xylulokinase: xylB (G3A56_24255).
- D-Glucose 1-phosphate => UDP-glucose. UTP + D-Glucose 1-phosphate <=> Diphosphate + UDP-glucose (R00289, EC 2.7.7.9). Catalysed by UTP--glucose-1-phosphate uridylyltransferase: galU (G3A56_20850), G3A56_22440.
- D-Fructuronate <=> D-Mannonate. D-Mannonate + NAD+ <=> D-Fructuronate + NADH + H+ (R02454, EC 1.1.1.57). Catalysed by fructuronate reductase: G3A56_22775.
- D-Mannonate <=> 2-Dehydro-3-deoxy-D-gluconate. D-Mannonate <=> 2-Dehydro-3-deoxy-D-gluconate + H2O (R05606, EC 4.2.1.8). Catalysed by mannonate dehydratase: uxuA (G3A56_18000).
- 3-Dehydro-L-gulonate => 3-Dehydro-L-gulonate 6-phosphate. 3-Dehydro-L-gulonate + ATP <=> 3-Dehydro-L-gulonate 6-phosphate + ADP (R07127, EC 2.7.1.53). Catalysed by L-xylulokinase: G3A56_21375.
- L-Xylulose <=> L-Xylulose 5-phosphate. ATP + L-Xylulose <=> ADP + L-Xylulose 5-phosphate (R01901, EC 2.7.1.53). Catalysed by L-xylulokinase: G3A56_21375.
- L-Xylulose <=> L-Lyxose (R01906, EC 5.3.1.-). Catalysed by L-rhamnose isomerase / sugar isomerase: rhaI (G3A56_19225).
- D-Xylonate <=> 2-Dehydro-3-deoxy-D-xylonate. D-Xylonate <=> 2-Dehydro-3-deoxy-D-xylonate + H2O (R02429, EC 4.2.1.82). Catalysed by xylonate dehydratase: G3A56_12110, G3A56_17815.
- 2,5-Dioxopentanoate => 2-Oxoglutarate. 2,5-Dioxopentanoate + NADP+ + H2O <=> 2-Oxoglutarate + NADPH + H+ (R00264, EC 1.2.1.26). Catalysed by 2,5-dioxopentanoate dehydrogenase: G3A56_18010.
- D-Xylose <=> D-Xylulose (R01432, EC 5.3.1.5). Catalysed by xylose isomerase: xylA (G3A56_24260).
- 5-Dehydro-4-deoxy-D-glucuronate <=> (4S)-4,6-Dihydroxy-2,5-dioxohexanoate (R04383, EC 5.3.1.17). Catalysed by 4-deoxy-L-threo-5-hexosulose-uronate ketol-isomerase: kduI (G3A56_17340).
- 4-Deoxy-L-threo-hex-4-enopyranuronate <=> 5-Dehydro-4-deoxy-D-glucuronate (R13196, EC 4.2.99.25). Catalysed by unsaturated pyranuronate lyase: G3A56_17355.
- 2-Dehydro-3-deoxy-D-gluconate <=> (4S)-4,6-Dihydroxy-2,5-dioxohexanoate. 2-Dehydro-3-deoxy-D-gluconate + NAD+ <=> (4S)-4,6-Dihydroxy-2,5-dioxohexanoate + NADH + H+ (R01542, EC 1.1.1.127). Catalysed by 2-dehydro-3-deoxy-D-gluconate 5-dehydrogenase: kduD (G3A56_17335).
- D-Ribulose 5-phosphate <=> D-Xylulose 5-phosphate (R01529, EC 5.1.3.1). Catalysed by ribulose-phosphate 3-epimerase: G3A56_00880.
- D-Ribulose <=> D-Ribulose 5-phosphate. ATP + D-Ribulose <=> ADP + D-Ribulose 5-phosphate (R01526, EC 2.7.1.47). Catalysed by D-ribulokinase: G3A56_23615, G3A56_24120.
- Ribitol <=> D-Ribulose. Ribitol + NAD+ <=> D-Ribulose + NADH + H+ (R01895, EC 1.1.1.56). Catalysed by ribitol 2-dehydrogenase: G3A56_23610.

This pathway is Pentose and glucuronate interconversions - Rhizobium oryzihabitans.
KEGG pathway roy00040
Class: Metabolism > Carbohydrate metabolism
